Acarbose and validamycin biosynthesis - Nocardia yamanashiensis
KEGG pathway nya00525
Organism: Nocardia yamanashiensis (Prokaryotes > Bacteria > Actinomycetota > Nocardia)
Derived from the reference map by orthology, which does not show that the pathway is active here.
Class: Metabolism > Biosynthesis of other secondary metabolites

[Reactions]
  D-Glucose 1-phosphate => dTDP-glucose. dTTP + D-Glucose 1-phosphate <=> Diphosphate + dTDP-glucose (R02328, EC 2.7.7.24). Catalysed by glucose-1-phosphate thymidylyltransferase: rfbA (LTV02_30635).
  dTDP-glucose => dTDP-4-oxo-6-deoxy-D-glucose. dTDP-glucose <=> dTDP-4-oxo-6-deoxy-D-glucose + H2O (R06513, EC 4.2.1.46). Catalysed by dTDP-glucose 4,6-dehydratase: rfbB (LTV02_30620).

[Compounds on the reference map, across all species]
D-Glucose 1-phosphate; dTDP-glucose; dTDP-4-amino-4,6-dideoxy-D-glucose; Acarbose; dTDP-4-oxo-6-deoxy-D-glucose; Validamycin A; 2-epi-5-epi-Valiolone; 2-epi-5-epi-Valiolone 7-phosphate; 5-epi-Valiolone 7-phosphate; 5-epi-Valiolone; 2-Keto-5-epi-valiolone; Valienone; Valienone 7-phosphate; Salbostatin; Cetoniacytone A; Validoxylamine A; alpha-D-Sedoheptulopyranose 7-phosphate; Acarbose 7IV-phosphate; 5-epi-Valiolol 7-phosphate; 1-epi-Valienol 7-phosphate; 1,7-Diphospho-1-epi-valienol; NDP-1-epi-valienol 7-phosphate; dTDP-acarviose-7-phosphate; 1-epi-Valienol 1-phosphate; NDP-1-epi-valienol; Salbostatin 6'-phosphate; Validamine 7-phosphate; Validone 7-phosphate; Validoxylamine A 7'-phosphate; 2-Amino-5-epi-valiolone; 2-Aminovalienone; Cetoniacytone B; Validamycin B; Valienol 1-phosphate; GDP-valienol; Valienol 7-phosphate

[Related pathways]
  Pentose phosphate pathway; Amino sugar and nucleotide sugar metabolism
